Carbon fixation pathways in prokaryotes - Staphylococcus succinus
KEGG pathway ssuc00720
Organism: Staphylococcus succinus (Prokaryotes > Bacteria > Bacilli > Staphylococcus)
Derived from the reference map by orthology, which does not show that the pathway is active here.
Only part of this genome's gene assignments is listed here.
Class: Metabolism > Energy metabolism

Reductive citrate cycle (Arnon-Buchanan cycle) (module M00173, partly present)
Step 1: Acetyl-CoA => Pyruvate. Reaction R01196 or R10866.
Step 2: Pyruvate => Phosphoenolpyruvate. ATP + Pyruvate + Orthophosphate <=> AMP + Phosphoenolpyruvate + Diphosphate (R00206, EC 2.7.9.1). Catalysed by pyruvate, orthophosphate dikinase: ppdK (ACSSAF_01170).
Step 3: Phosphoenolpyruvate => Oxaloacetate. Reaction R00345.
Step 4: Oxaloacetate => (S)-Malate. (S)-Malate + NAD+ <=> Oxaloacetate + NADH + H+ (R00342, EC 1.1.1.37). Catalysed by malate dehydrogenase: mdh (ACSSAF_10730).
Step 5: (S)-Malate <=> Fumarate. (S)-Malate <=> Fumarate + H2O (R01082, EC 4.2.1.2). Catalysed by fumarate hydratase, class II: fumC (ACSSAF_04995).
Step 6: Fumarate <=> Succinate. Quinone + Succinate <=> Hydroquinone + Fumarate (R02164, EC 1.3.5.1). Catalysed by succinate dehydrogenase flavoprotein subunit: sdhA (ACSSAF_08835); succinate dehydrogenase iron-sulfur subunit: sdhB (ACSSAF_08830).
Step 7: Succinate => Succinyl-CoA. ATP + Succinate + CoA <=> ADP + Orthophosphate + Succinyl-CoA (R00405, EC 6.2.1.5). Catalysed by succinyl-CoA synthetase alpha subunit: sucD (ACSSAF_08350); succinyl-CoA synthetase beta subunit: sucC (ACSSAF_08355).
Step 8: Succinyl-CoA => 2-Oxoglutarate. Reaction R01197.
Step 9: 2-Oxoglutarate => Isocitrate. Isocitrate + NADP+ <=> 2-Oxoglutarate + CO2 + NADPH + H+ (R00267, EC 1.1.1.42). Catalysed by isocitrate dehydrogenase: icd (ACSSAF_05685).
Step 10: Isocitrate => cis-Aconitate. Isocitrate <=> cis-Aconitate + H2O (R01900, EC 4.2.1.3). Catalysed by aconitate hydratase A / 2-methylisocitrate dehydratase: acnA (ACSSAF_07860).
Step 11: cis-Aconitate => Citrate. Citrate <=> cis-Aconitate + H2O (R01325, EC 4.2.1.3). Catalysed by aconitate hydratase A / 2-methylisocitrate dehydratase: acnA.
Step 12: Citrate => (3S)-Citryl-CoA. Reaction R01322.
Step 13: (3S)-Citryl-CoA => Oxaloacetate + Acetyl-CoA. Reaction R00354.

Further reactions
- Acetyl-CoA => Malonyl-CoA. ATP + Acetyl-CoA + HCO3- <=> ADP + Orthophosphate + Malonyl-CoA (R00742, EC 6.4.1.2). Catalysed by acetyl-CoA carboxylase, biotin carboxylase subunit: accC (ACSSAF_06860); acetyl-CoA carboxylase carboxyl transferase subunit beta: accD (ACSSAF_05655).
- 10-Formyltetrahydrofolate => 5,10-Methenyltetrahydrofolate. 5,10-Methenyltetrahydrofolate + H2O <=> 10-Formyltetrahydrofolate + H+ (R01655, EC 3.5.4.9). Catalysed by methylenetetrahydrofolate dehydrogenase (NADP+) / methenyltetrahydrofolate cyclohydrolase: folD (ACSSAF_09225).
- 5,10-Methenyltetrahydrofolate => 5,10-Methylenetetrahydrofolate. 5,10-Methylenetetrahydrofolate + NADP+ <=> 5,10-Methenyltetrahydrofolate + NADPH (R01220, EC 1.5.1.5). Catalysed by methylenetetrahydrofolate dehydrogenase (NADP+) / methenyltetrahydrofolate cyclohydrolase: folD.
- Acetyl-CoA <=> Acetyl phosphate. Acetyl-CoA + Orthophosphate <=> CoA + Acetyl phosphate (R00230, EC 2.3.1.8). Catalysed by phosphate acetyltransferase: pta (ACSSAF_11245).
- Acetate => Acetyl-CoA. ATP + Acetate + CoA <=> AMP + Diphosphate + Acetyl-CoA (R00235, EC 6.2.1.1). Catalysed by acetyl-CoA synthetase: acsA (ACSSAF_05480), mbcS (ACSSAF_12515).

Modules complete in this genome
- Phosphate acetyltransferase-acetate kinase pathway, acetyl-CoA => acetate (M00579)
